Valine, leucine and isoleucine degradation in unclassified Sutterella (metagenomic species pangenome msp_1823)
Subsystem of Gut microbiome atlas model msp_1823, a genome-scale metabolic model of unclassified Sutterella (metagenomic species pangenome msp_1823). It holds 4 reactions.
The model file names no subsystems; reactions are grouped by the subsystem or pathway that their identifiers have in BiGG, VMH, KEGG or MetaCyc, so a group may be only a fragment of its pathway.

1. (S)-Methylmalonate semialdehyde:NAD+ oxidoreductase (rxn02729), EC 1.2.1.3
   H2O + NAD + 3-Oxo-2-methylpropanoate -> NADH + 2 H+ + Methylmalonate  (cytosol)

2. 3-methyl-2-oxobutanoate:ferredoxin oxidoreductase(decarboxylating (rxn13962), EC 1.2.7.7
   CoA + 3-Methyl-2-oxobutanoate + 2 Oxidizedferredoxin <-> CO2 + H+ + Isobutyryl-CoA + 2 Reducedferredoxin  (cytosol)

3. (S)-3-methyl-2-oxopentanoate:ferredoxin oxidoreductase(decarboxylating (rxn14109), EC 1.2.7.7
   CoA + 3MOP + 2 Oxidizedferredoxin <-> CO2 + H+ + 2-Methylbutyryl-CoA + 2 Reducedferredoxin  (cytosol)

4. 4-methyl-2-oxopentanoate:ferredoxin oxidoreductase (decarboxylating (rxn14152), EC 1.2.7.7
   CoA + 4MOP + 2 Oxidizedferredoxin <-> CO2 + H+ + Isovaleryl-CoA + 2 Reducedferredoxin  (cytosol)